EMBL GEMs Arhodomonas aquaeolei DSM 8974: Transport, Outer Membrane Porin
Organism: Arhodomonas aquaeolei DSM 8974
68 reactions and 3 genes.
The model file names no subsystems; reactions are grouped by the subsystem or pathway that their identifiers have in BiGG, VMH, KEGG or MetaCyc, so a group may be only a fragment of its pathway.

1. 3 hydroxyphenylacetic acid transport via diffusion extracellular to periplasm
   3 Hydroxyphenylacetic acid [extracellular space] ⇌ 3 Hydroxyphenylacetic acid [periplasm]

2. Acetate transport via diffusion (extracellular to periplasm)
   Acetate [extracellular space] ⇌ Acetate [periplasm]
   Genes: WP_018718938.1

3. Allantoin transport via diffusion (extracellular to periplasm)
   Allantoin [extracellular space] ⇌ Allantoin [periplasm]

4. L-arabinose transport via diffusion (extracellular to periplasm)
   L-Arabinose [extracellular space] ⇌ L-Arabinose [periplasm]

5. L-arginine transport via diffusion (extracellular to periplasm)
   L-Arginine [extracellular space] ⇌ L-Arginine [periplasm]

6. Arsenite transport via diffusion (extracellular to periplasm)
   Arsenite [extracellular space] ⇌ Arsenite [periplasm]

7. L-aspartate transport via diffusion (extracellular to periplasm)
   L-Aspartate [extracellular space] ⇌ L-Aspartate [periplasm]

8. Butyrate transport via diffusion (extracellular to periplasm)
   Butyrate (n-C4:0) [extracellular space] ⇌ Butyrate (n-C4:0) [periplasm]
   Genes: WP_018718938.1

9. Calcium (Ca+2) transport via diffusion (extracellular to periplasm), EC 3.6.3.8
   Calcium [extracellular space] ⇌ Calcium [periplasm]
   Genes: WP_018718938.1

10. Cadmium (Cd+2) transport via diffusion (extracellular to periplasm)
   Cadmium [extracellular space] ⇌ Cadmium [periplasm]
   Genes: WP_018718938.1

11. Choline transport via diffusion (extracellular to periplasm)
   Choline [extracellular space] ⇌ Choline [periplasm]

12. Chloride (Cl-1) transport via diffusion (extracellular to periplasm)
   Chloride [extracellular space] ⇌ Chloride [periplasm]
   Genes: WP_018718938.1

13. CO2 transport via diffusion (extracellular to periplasm)
   CO2 [extracellular space] ⇌ CO2 [periplasm]
   Genes: WP_018718938.1

14. Cobalt (Co+2) transport via diffusion (extracellular to periplasm)
   Co2+ [extracellular space] ⇌ Co2+ [periplasm]
   Genes: WP_018718938.1

15. Copper (Cu+2) transport via diffusion (extracellular to periplasm)
   Cu2+ [extracellular space] ⇌ Cu2+ [periplasm]
   Genes: WP_018718938.1

16. L-cysteine transport via diffusion (extracellular to periplasm)
   L-Cysteine [extracellular space] ⇌ L-Cysteine [periplasm]

17. D-Alanine transport via diffusion (extracellular to periplasm)
   D-Alanine [extracellular space] ⇌ D-Alanine [periplasm]

18. Decanoate transport via diffusion (extracellular to periplasm)
   Decanoate (n-C10:0) [extracellular space] ⇌ Decanoate (n-C10:0) [periplasm]

19. Ethanesulfonate transport via diffusion (extracellular to periplasm)
   Ethanesulfonate [extracellular space] ⇌ Ethanesulfonate [periplasm]
   Genes: WP_018718938.1

20. Ethanol transport via diffusion (extracellular to periplasm)
   Ethanol [extracellular space] ⇌ Ethanol [periplasm]
   Genes: WP_018718938.1

21. Iron (II) transport via diffusion (extracellular to periplasm)
   Fe2+ [extracellular space] ⇌ Fe2+ [periplasm]
   Genes: WP_018718938.1

22. Iron (III) transport via diffusion (extracellular to periplasm)
   Fe3+ [extracellular space] ⇌ Fe3+ [periplasm]
   Genes: WP_018718938.1

23. Formamide transport via diffusion extracellular to periplasm
   Formamide [extracellular space] ⇌ Formamide [periplasm]

24. Formate transport via diffusion (extracellular to periplasm)
   Formate [extracellular space] ⇌ Formate [periplasm]
   Genes: WP_018718938.1

25. Glycero-3-phosphocholine transport via diffusion (extracellular to periplasm)
   Sn-Glycero-3-phosphocholine [extracellular space] ⇌ Sn-Glycero-3-phosphocholine [periplasm]

26. Glycero-3-phosphoethanolamine transport via diffusion (extracellular to periplasm)
   Sn-Glycero-3-phosphoethanolamine [extracellular space] ⇌ Sn-Glycero-3-phosphoethanolamine [periplasm]

27. Glycero-3-phospho-1-inositol transport via diffusion (extracellular to periplasm)
   Sn-Glycero-3-phospho-1-inositol [extracellular space] ⇌ Sn-Glycero-3-phospho-1-inositol [periplasm]

28. Glycerophosphserine transport via diffusion (extracellular to periplasm)
   Glycerophosphoserine [extracellular space] ⇌ Glycerophosphoserine [periplasm]

29. Glucose transport via diffusion (extracellular to periplasm)
   D-Glucose [extracellular space] ⇌ D-Glucose [periplasm]

30. D-glucuronat transport via diffusion (extracellular to periplasm)
   D-Glucuronate [extracellular space] ⇌ D-Glucuronate [periplasm]
   Genes: WP_018718938.1

31. L-glutamine transport via diffusion (extracellular to periplasm)
   L-Glutamine [extracellular space] ⇌ L-Glutamine [periplasm]

32. Glycine betaine transport via diffusion (extracellular to periplasm)
   Glycine betaine [extracellular space] ⇌ Glycine betaine [periplasm]

33. Glycerol-2-phosphate transport via diffusion (extracellular to periplasm)
   Glycerol 2-phosphate [extracellular space] ⇌ Glycerol 2-phosphate [periplasm]

34. Glycerol transport via diffusion (extracellular to periplasm)
   Glycerol [extracellular space] ⇌ Glycerol [periplasm]
   Genes: WP_018718938.1

35. Glycine transport via diffusion (extracellular to periplasm)
   Glycine [extracellular space] ⇌ Glycine [periplasm]

36. H2O transport via diffusion (extracellular to periplasm)
   H2O [extracellular space] ⇌ H2O [periplasm]
   Genes: WP_018718759.1 or WP_018718938.1 or WP_018719448.1 (can also be spontaneous)

37. Hydrogen transport via diffusion (extracellular to periplasm)
   H2 [extracellular space] ⇌ H2 [periplasm]
   Genes: WP_018718938.1

38. L-histidine transport via diffusion (extracellular to periplasm)
   L-Histidine [extracellular space] ⇌ L-Histidine [periplasm]

39. Proton transport via diffusion (extracellular to periplasm)
   H+ [extracellular space] ⇌ H+ [periplasm]
   Genes: WP_018718938.1

40. Hypoxanthine transport via diffusion (extracellular to periplasm)
   Hypoxanthine [extracellular space] ⇌ Hypoxanthine [periplasm]
   Genes: WP_018718938.1

41. L-isoleucine transport via diffusion (extracellular to periplasm)
   L-Isoleucine [extracellular space] ⇌ L-Isoleucine [periplasm]
   Genes: WP_018718938.1

42. Isethionate transport via diffusion (extracellular to periplasm)
   Isethionic acid [extracellular space] ⇌ Isethionic acid [periplasm]
   Genes: WP_018718938.1

43. Potassium transport via diffusion (extracellular to periplasm)
   Potassium [extracellular space] ⇌ Potassium [periplasm]
   Genes: WP_018718938.1

44. L-leucine transport via diffusion (extracellular to periplasm)
   L-Leucine [extracellular space] ⇌ L-Leucine [periplasm]
   Genes: WP_018718938.1

45. L-lysine transport via diffusion (extracellular to periplasm)
   L-Lysine [extracellular space] ⇌ L-Lysine [periplasm]
   Genes: WP_018718938.1

46. Methanol transport via diffusion (extracellular to periplasm)
   Methanol [extracellular space] ⇌ Methanol [periplasm]
   Genes: WP_018718938.1

47. L-methionine transport via diffusion (extracellular to periplasm)
   L-Methionine [extracellular space] ⇌ L-Methionine [periplasm]

48. Magnesium (Mg+2) transport via diffusion (extracellular to periplasm)
   Magnesium [extracellular space] ⇌ Magnesium [periplasm]
   Genes: WP_018718938.1

49. Manganese (Mn+2) transport via diffusion (extracellular to periplasm)
   Mn2+ [extracellular space] ⇌ Mn2+ [periplasm]
   Genes: WP_018718938.1

50. Molybdate transport via diffusion (extracellular to periplasm)
   Molybdate [extracellular space] ⇌ Molybdate [periplasm]
   Genes: WP_018718938.1

51. Methanesulfonate transport via diffusion (extracellular to periplasm)
   Methanesulfonate [extracellular space] ⇌ Methanesulfonate [periplasm]
   Genes: WP_018718938.1

52. Sodium transport via diffusion (extracellular to periplasm)
   Sodium [extracellular space] ⇌ Sodium [periplasm]
   Genes: WP_018718938.1

53. Ammonia transport via diffusion (extracellular to periplasm)
   Ammonium [extracellular space] ⇌ Ammonium [periplasm]
   Genes: WP_018718938.1 (can also be spontaneous)

54. Nickel transport via diffusion (extracellular to periplasm)
   Nickel [extracellular space] ⇌ Nickel [periplasm]
   Genes: WP_018718938.1

55. Nitrite transport via diffusion (extracellular to periplasm)
   Nitrite [extracellular space] ⇌ Nitrite [periplasm]
   Genes: WP_018718938.1

56. Nitrate transport via diffusion (extracellular to periplasm)
   Nitrate [extracellular space] ⇌ Nitrate [periplasm]
   Genes: WP_018718938.1

57. Octanoate transport via diffusion (extracellular to periplasm)
   Octanoate (n-C8:0) [extracellular space] ⇌ Octanoate (n-C8:0) [periplasm]

58. Phosphate transport via diffusion (extracellular to periplasm)
   Phosphate [extracellular space] ⇌ Phosphate [periplasm]
   Genes: WP_018718938.1

59. Propionate transport via diffusion
   Propionate (n-C3:0) [extracellular space] ⇌ Propionate (n-C3:0) [periplasm]
   Genes: WP_018718938.1

60. L-Prolinylglycine transport via diffusion (extracellular to periplasm)
   L-Prolinylglycine [extracellular space] ⇌ L-Prolinylglycine [periplasm]

61. Pyruvate transport via diffusion (extracellular to periplasm)
   Pyruvate [extracellular space] ⇌ Pyruvate [periplasm]
   Genes: WP_018718938.1

62. Ribose transport via diffusion (extracellular to periplasm)
   D-Ribose [extracellular space] ⇌ D-Ribose [periplasm]

63. Sulfate transport via diffusion (extracellular to periplasm)
   Sulfate [extracellular space] ⇌ Sulfate [periplasm]
   Genes: WP_018718938.1

64. Taurine transport via diffusion (extracellular to periplasm)
   Taurine [extracellular space] ⇌ Taurine [periplasm]
   Genes: WP_018718938.1

65. L-threonine transport via diffusion (extracellular to periplasm)
   L-Threonine [extracellular space] ⇌ L-Threonine [periplasm]

66. Urea transport via diffusion (extracellular to periplasm)
   Urea [extracellular space] ⇌ Urea [periplasm]

67. L-valine transport via diffusion (extracellular to periplasm)
   L-Valine [extracellular space] ⇌ L-Valine [periplasm]
   Genes: WP_018718938.1

68. Zinc (Zn+2) transport via diffusion (extracellular to periplasm)
   Zinc [extracellular space] ⇌ Zinc [periplasm]
   Genes: WP_018718938.1